# Novobiocin biosynthesis - Mycobacterium canettii CIPT 140070017
KEGG pathway mcz00401
Organism: Mycobacterium canettii CIPT 140070017 (Prokaryotes > Bacteria > Actinomycetota > Mycobacterium)
Genes are placed on KEGG's reference pathway by orthology. The organism may not use every step.
Class: Metabolism > Biosynthesis of other secondary metabolites

Reactions:
  L-Tyrosine <=> 3-(4-Hydroxyphenyl)pyruvate. L-Tyrosine + 2-Oxoglutarate <=> 3-(4-Hydroxyphenyl)pyruvate + L-Glutamate (R00734, EC 2.6.1.9). Catalysed by histidinol-phosphate aminotransferase: pat (BN45_110133), hisC (BN45_40068), cobC (BN45_50561).
  Prephenate => 3-(4-Hydroxyphenyl)pyruvate. Prephenate + NAD+ <=> 3-(4-Hydroxyphenyl)pyruvate + CO2 + NADH + H+ (R01728, EC 1.3.1.12). Catalysed by prephenate dehydrogenase: BN45_110112.
